GDP-alpha-D-mannose biosynthesis in Gigaspora rosea

Class: Nucleotide-sugar biosynthesis. Proteins placed by automatic annotation (unreviewed entries).

Sub-pathway: alpha-D-mannose 1-phosphate from D-fructose 6-phosphate
Step 1 of 2: mannose-6-phosphate isomerase (EC 5.3.1.8). Genes: C2G38_2228402 (A0A397TXR8)
  D-mannose 6-phosphate = D-fructose 6-phosphate [RHEA:12356]
Step 2 of 2: phosphomannomutase (EC 5.4.2.8). Genes: C2G38_1258962 (A0A397VDV7)
  alpha-D-mannose 1-phosphate = D-mannose 6-phosphate [RHEA:11140]

Sub-pathway: GDP-alpha-D-mannose from alpha-D-mannose 1-phosphate (GTP route)
Step 1 of 1: mannose-1-phosphate guanylyltransferase (EC 2.7.7.13). Genes: C2G38_2167789 (A0A397VSF4)
  alpha-D-mannose 1-phosphate + GTP + H(+) = GDP-alpha-D-mannose + diphosphate [RHEA:15229]
